A KEGG organism pathway
Organism: Crenobacter cavernae (Prokaryotes > Bacteria > Betaproteobacteria > Crenobacter)
Projected from a reference pathway through KEGG orthologs, so not all of it need apply to this organism.

Reaction sequence 1 (genes listed for only part of it):
(1) GTP => 2,5-Diamino-6-(5-phospho-D-ribosylamino)pyrimidin-4(3H)-one. GTP + 4 H2O <=> Formate + 2,5-Diamino-6-(5-phospho-D-ribosylamino)pyrimidin-4(3H)-one + 2 Orthophosphate (R00425, EC 3.5.4.25). Catalysed by GTP cyclohydrolase II: ribA (DWG20_15105); 3,4-dihydroxy 2-butanone 4-phosphate synthase / GTP cyclohydrolase II: ribB (DWG20_13035).
(2) 2,5-Diamino-6-(5-phospho-D-ribosylamino)pyrimidin-4(3H)-one => 5-Amino-6-(5'-phosphoribosylamino)uracil. 2,5-Diamino-6-(5-phospho-D-ribosylamino)pyrimidin-4(3H)-one + H2O <=> 5-Amino-6-(5'-phosphoribosylamino)uracil + Ammonia (R03459, EC 3.5.4.26). Catalysed by diaminohydroxyphosphoribosylaminopyrimidine deaminase / 5-amino-6-(5-phosphoribosylamino)uracil reductase: ribD (DWG20_15450).
(3) 5-Amino-6-(5'-phosphoribosylamino)uracil => 5-Amino-6-(5'-phospho-D-ribitylamino)uracil. 5-Amino-6-(5'-phospho-D-ribitylamino)uracil + NADP+ <=> 5-Amino-6-(5'-phosphoribosylamino)uracil + NADPH + H+ (R03458, EC 1.1.1.193). Catalysed by diaminohydroxyphosphoribosylaminopyrimidine deaminase / 5-amino-6-(5-phosphoribosylamino)uracil reductase: ribD.
(4) 5-Amino-6-(5'-phospho-D-ribitylamino)uracil => 5-Amino-6-(1-D-ribitylamino)uracil. Reaction R07280. No gene is listed for this step.
(5) New starting compound: D-Ribulose 5-phosphate => L-3,4-Dihydroxybutan-2-one 4-phosphate. D-Ribulose 5-phosphate <=> L-3,4-Dihydroxybutan-2-one 4-phosphate + Formate (R07281, EC 4.1.99.12). Catalysed by 3,4-dihydroxy 2-butanone 4-phosphate synthase / GTP cyclohydrolase II: ribB.
(6) 5-Amino-6-(1-D-ribitylamino)uracil + L-3,4-Dihydroxybutan-2-one 4-phosphate => 6,7-Dimethyl-8-(D-ribityl)lumazine. 5-Amino-6-(1-D-ribitylamino)uracil + L-3,4-Dihydroxybutan-2-one 4-phosphate <=> 6,7-Dimethyl-8-(D-ribityl)lumazine + 2 H2O + Orthophosphate (R04457, EC 2.5.1.78). Catalysed by 6,7-dimethyl-8-ribityllumazine synthase: DWG20_13040.
(7) 6,7-Dimethyl-8-(D-ribityl)lumazine => Riboflavin. 2 6,7-Dimethyl-8-(D-ribityl)lumazine <=> Riboflavin + 5-Amino-6-(1-D-ribitylamino)uracil (R00066, EC 2.5.1.9). Catalysed by riboflavin synthase: DWG20_13025.
(8) Riboflavin => FMN. ATP + Riboflavin <=> ADP + FMN (R00549, EC 2.7.1.26). Catalysed by riboflavin kinase / FMN adenylyltransferase: DWG20_08920.
(9) FMN => FAD. ATP + FMN <=> Diphosphate + FAD (R00161, EC 2.7.7.2). Catalysed by riboflavin kinase / FMN adenylyltransferase: DWG20_08920.

Further reactions:
FMN => Reduced FMN. Reduced FMN + NAD+ <=> FMN + NADH + H+ (R05705, EC 1.5.1.39). Catalysed by FMN reductase [NAD(P)H]: DWG20_09145.
Reduced FMN => Dimethylbenzimidazole. Reduced FMN + Oxygen <=> Dimethylbenzimidazole + D-Erythrose 4-phosphate + H2O (R09083, EC 1.13.11.79). Catalysed by 5,6-dimethylbenzimidazole synthase: bluB (DWG20_14555).
Dimethylallyl phosphate + Reduced FMN => Prenylated FMNH2. Dimethylallyl phosphate + Reduced FMN <=> Prenylated FMNH2 + Orthophosphate (R11225, EC 2.5.1.129). Catalysed by flavin prenyltransferase: DWG20_01675.
FMN => Reduced FMN. Reduced FMN + NADP+ <=> FMN + NADPH + H+ (R05706, EC 1.5.1.39). Catalysed by FMN reductase [NAD(P)H]: DWG20_09145.
Dimethylallyl diphosphate => Dimethylallyl phosphate. Dimethylallyl diphosphate + H2O <=> Dimethylallyl phosphate + Orthophosphate (R12896, EC 3.6.1.-). Catalysed by ADP-ribose diphosphatase: DWG20_14130.

This pathway is Riboflavin metabolism - Crenobacter cavernae.
KEGG pathway ccah00740
Class: Metabolism > Metabolism of cofactors and vitamins
